# DNA damage response

Organism: Musa acuminata
Source: MapMan bin assignment (PLAZA 5.0)

DNA damage response > DNA damage sensing and signalling (10):
Ma03_g07280, Ma06_g25500, Ma09_g15790, Ma06_g10690, Ma04_g36460, Ma04_g22190, Ma01_g18530, Ma00_g02930, Ma01_g12170, Ma01_g19850

DNA damage response > DNA-protein crosslink (DPC) repair (2):
Ma06_g23750, Ma10_g23610

DNA damage response > DNA repair polymerase activities (7):
Ma10_g10090, Ma03_g10070, Ma10_g09970, Ma10_g07140, Ma05_g01640, Ma11_g10230, Ma11_g18810

DNA damage response > homologous recombination repair (HR) (31):
Ma01_g02940, Ma01_g07390, Ma01_g19350, Ma02_g09050, Ma02_g14350, Ma03_g24470, Ma03_g29700, Ma04_g00340, Ma04_g09310, Ma04_g25950, Ma04_g37050, Ma05_g13310, Ma05_g21740, Ma05_g30400, Ma06_g28740, Ma06_g31710, Ma07_g20550, Ma07_g23100, Ma08_g01040, Ma08_g12350, Ma08_g13650, Ma08_g17220, Ma08_g18630, Ma08_g21830, Ma08_g33980,
Ma09_g07000, Ma09_g18720, Ma10_g21250, Ma10_g21270, Ma10_g26050, Ma11_g17240

DNA damage response > nonhomologous end-joining (NHEJ) repair (7):
Ma04_g00670, Ma01_g18780, Ma09_g08730, Ma00_g03510, Ma01_g09970, Ma04_g18340, Ma04_g11140

DNA damage response > base excision repair (BER) (18):
Ma01_g12240 Ma06_g19620 Ma06_g22510 Ma03_g00770 Ma09_g02280 Ma11_g06860 Ma03_g25800 Ma04_g22700 Ma07_g05470 Ma09_g20840 Ma07_g19920 Ma01_g02350 Ma03_g14990 Ma11_g10450 Ma03_g23980 Ma10_g15530 Ma10_g11430 Ma03_g20210

DNA damage response > nucleotide excision repair (NER) (28):
Ma01_g09980, Ma01_g18950, Ma02_g24270, Ma03_g05410, Ma03_g08900, Ma03_g28330, Ma04_g23250, Ma04_g29250, Ma04_g34960, Ma05_g02630, Ma05_g18020, Ma06_g00120, Ma06_g11530, Ma06_g11640, Ma06_g20610, Ma07_g11620, Ma08_g07000, Ma08_g19430, Ma08_g23700, Ma09_g16500, Ma09_g19100, Ma09_g20910, Ma10_g00880, Ma10_g00910, Ma10_g01030,
Ma10_g14710, Ma11_g15530, Ma11_g22480

DNA damage response > mismatch repair (MMR) (6):
Ma05_g18470, Ma05_g26770, Ma06_g15000, Ma06_g21630, Ma07_g13170, Ma07_g18410

DNA damage response > interstrand crosslink (ICL) repair (1):
Ma11_g07030

DNA damage response > photoreactivation (2):
Ma08_g26810, Ma11_g00850

Identifier: 14
Child terms with annotated genes: DNA damage response > DNA damage sensing and signalling (10); DNA damage response > DNA-protein crosslink (DPC) repair (2); DNA damage response > DNA repair polymerase activities (7); DNA damage response > homologous recombination repair (HR) (31); DNA damage response > nonhomologous end-joining (NHEJ) repair (7); DNA damage response > base excision repair (BER) (18); DNA damage response > nucleotide excision repair (NER) (28); DNA damage response > mismatch repair (MMR) (6); DNA damage response > interstrand crosslink (ICL) repair (1); DNA damage response > photoreactivation (2)
